A KEGG organism pathway
Organism: Morus notabilis (Eukaryotes > Plants > Eudicots > Mulberry family)
Projected from a reference pathway through KEGG orthologs, so not all of it need apply to this organism.
Only part of this genome's gene assignments is listed here.

[Interactions and regulation (reference wiring, genes placed by orthology)]
- 21390400 [MAP2K1] phosphorylates 21394458 [ERK].

[Genes]
- 21390400: mitogen-activated protein kinase kinase 6 [K04368; EC 2.7.12.2]
- 21394458: mitogen-activated protein kinase homolog NTF6 [K04371; EC 2.7.11.24]
- 21407720: rac-like GTP-binding protein ARAC3 [K04392]
- 21409295: rac-like GTP-binding protein RHO1 [K04392]

Name of this pathway: Toll-like receptor signaling pathway - Morus notabilis
KEGG pathway mnt04620
Class: Organismal Systems > Immune system

Specific families of pattern recognition receptors are responsible for detecting microbial pathogens and generating innate immune responses. Toll-like receptors (TLRs) are membrane-bound receptors identified as homologs of Toll in Drosophila. Mammalian TLRs are expressed on innate immune cells, such as macrophages and dendritic cells, and respond to the membrane components of Gram-positive or Gram-negative bacteria. Pathogen recognition by TLRs provokes rapid activation of innate immunity by inducing production of proinflammatory cytokines and upregulation of costimulatory molecules. TLR signaling pathways are separated into two groups: a MyD88-dependent pathway that leads to the production of proinflammatory cytokines with quick activation of NF-{kappa}B and MAPK, and a MyD88-independent pathway associated with the induction of IFN-beta and IFN-inducible genes, and maturation of dendritic cells with slow activation of NF-{kappa}B and MAPK.
